# Migut.M01117 targets

Organism: Mimulus guttatus
Source: PlantRegMap
Method: promoter scan with the factor's binding motif, no further support

Genes with the motif in their promoter (2057):
Migut.D00688 Migut.H00916 Migut.F01010 Migut.H01143 Migut.J01550 Migut.A00171 Migut.A01049 Migut.B01264 Migut.N01469 Migut.L01334 Migut.B00997 Migut.E00343 Migut.N01675 Migut.G00540 Migut.H01131 Migut.C00375 Migut.I01193 Migut.C00651 Migut.N02841 Migut.F01833 Migut.B01263 Migut.J01753 Migut.F00462 Migut.H01842 Migut.M00888
Migut.F02101 Migut.O00680 Migut.N00167 Migut.E00243 Migut.E01300 Migut.F00004 Migut.N01568 Migut.J01306 Migut.E00011 Migut.M01422 Migut.F00935 Migut.O00510 Migut.O00277 Migut.B01248 Migut.K01218 Migut.C00132 Migut.A01219 Migut.I01201 Migut.F01818 Migut.I00528 Migut.F01056 Migut.J01556 Migut.H01250 Migut.K00862 Migut.C00959
Migut.H02199 Migut.B01614 Migut.L01856 Migut.B01916 Migut.J01311 Migut.M00982 Migut.D00501 Migut.M01259 Migut.J01808 Migut.O00716 Migut.D01143 Migut.A00778 Migut.L01649 Migut.L00190 Migut.N01753 Migut.G00517 Migut.O00844 Migut.A00615 Migut.D01879 Migut.N00355 Migut.L00871 Migut.K00920 Migut.I01029 Migut.B00593 Migut.I00285
Migut.N02040 Migut.B01708 Migut.E01693 Migut.F00087 Migut.I01113 Migut.O00287 Migut.O00286 Migut.G01148 Migut.F01916 Migut.B01394 Migut.O00767 Migut.D02447 Migut.N02651 Migut.N02165 Migut.H00520 Migut.I01191 Migut.E00591 Migut.F00706 Migut.H01789 Migut.O00720 Migut.D01748 Migut.B00148 Migut.F01888 Migut.A00831 Migut.N01434
Migut.J00352 Migut.M00197 Migut.O00340 Migut.G00622 Migut.B00471 Migut.O00538 Migut.F00926 Migut.H00812 Migut.F00021 Migut.E01727 Migut.D01001 Migut.I00248 Migut.B01383 Migut.M00769 Migut.H02001 Migut.E00196 Migut.F00537 Migut.E01147 Migut.O00421 Migut.A00227 Migut.H00690 Migut.I00426 Migut.F00943 Migut.D00896 Migut.J00959
Migut.O00872 Migut.C00363 Migut.F01922 Migut.A01223 Migut.E00913 Migut.O00868 Migut.H01891 Migut.K01079 Migut.F01900 Migut.H00754 Migut.G00342 Migut.E01739 Migut.N03210 Migut.B00280 Migut.B00901 Migut.K01005 Migut.F00887 Migut.K00578 Migut.I00495 Migut.C00186 Migut.F00210 Migut.D02163 Migut.I01100 Migut.F00413 Migut.H00658
Migut.H01703 Migut.A01214 Migut.D00727 Migut.C00304 Migut.M01823 Migut.K01516 Migut.D02155 Migut.L01673 Migut.B01771 Migut.N01297 Migut.B00648 Migut.M01769 Migut.B01110 Migut.F01882 Migut.B00912 Migut.J01299 Migut.O00717 Migut.K00103 Migut.H00391 Migut.G00550 Migut.B00457 Migut.M01126 Migut.C00815 Migut.M00975 Migut.G01061
Migut.E00069 Migut.K00275 Migut.I00106 Migut.F00453 Migut.L00112 Migut.C00361 Migut.F00347 Migut.E00278 Migut.E00665 Migut.N01909 Migut.E00302 Migut.A01025 Migut.F00913 Migut.J01633 Migut.B01813 Migut.N01145 Migut.M00427 Migut.H01150 Migut.L00993 Migut.M01323 Migut.H01194 Migut.E00109 Migut.A00757 Migut.I00340 Migut.K01003
Migut.A00602 Migut.L01151 Migut.K00940 Migut.K00984 Migut.N00083 Migut.I00229 Migut.H02462 Migut.H01537 Migut.M00835 Migut.B00937 Migut.C00157 Migut.L01785 Migut.D01134 Migut.J01663 Migut.K00265 Migut.B00426 Migut.C00537 Migut.I00556 Migut.N00315 Migut.F00756 Migut.E00858 Migut.N01546 Migut.M00786 Migut.A01211 Migut.K01374
Migut.J00300 Migut.B00306 Migut.N02820 Migut.L00746 Migut.N00561 Migut.C00751 Migut.F01617 Migut.M01775 Migut.J01256 Migut.M00484 Migut.L00940 Migut.H00822 Migut.L00974 Migut.K01489 Migut.D02200 Migut.D01241 Migut.E00006 Migut.N01424 Migut.N00150 Migut.G00338 Migut.J00073 Migut.J00752 Migut.C00530 Migut.F00785 Migut.N01687
Migut.F00718 Migut.G01239 Migut.H00068 Migut.N02338 Migut.H01723 Migut.A00836 Migut.D00196 Migut.L00558 Migut.J00896 Migut.N02940 Migut.H01819 Migut.N02642 Migut.J01003 Migut.C00863 Migut.D01727 Migut.D00597 Migut.I00037 Migut.M00544 Migut.C00479 Migut.K00921 Migut.J00949 Migut.H01222 Migut.L01460 Migut.E00640 Migut.A00684
Migut.D00181 Migut.D02365 Migut.K01152 Migut.B00447 Migut.M01497 Migut.B01047 Migut.M01922 Migut.B00468 Migut.C00318 Migut.E01685 Migut.J01488 Migut.O00205 Migut.L02053 Migut.E01012 Migut.E01414 Migut.O00351 Migut.D01897 Migut.K00237 Migut.G01112 Migut.B01798 Migut.I01185 Migut.O00008 Migut.B01359 Migut.M01853 Migut.G01257
Migut.B00085 Migut.N01078 Migut.D01652 Migut.H00797 Migut.G00050 Migut.O00522 Migut.K00844 Migut.C00721 Migut.C00832 Migut.F02017 Migut.J00492 Migut.K01109 Migut.M00870 Migut.A01205 Migut.B00415 Migut.B00209 Migut.C00153 Migut.G00956 Migut.N02681 Migut.M00238 Migut.K00860 Migut.D01445 Migut.H01035 Migut.J01781 Migut.D02207
Migut.H01756 Migut.F01140 Migut.I00427 Migut.M00060 Migut.F00149 Migut.D00512 Migut.N01804 Migut.B01776 Migut.N02762 Migut.E00836 Migut.N02271 Migut.C00695 Migut.C00319 Migut.H01576 Migut.F01503 Migut.D00439 Migut.D01890 Migut.C01410 Migut.O00710 Migut.N00370 Migut.N01677 Migut.G00161 Migut.J01672 Migut.A01193 Migut.F00163
Migut.L00219 Migut.E00563 Migut.B00469 Migut.A00601 Migut.E00808 Migut.N01455 Migut.I00525 Migut.F01623 Migut.F01510 Migut.C00610 Migut.O00540 Migut.I00781 Migut.F01501 Migut.B01396 Migut.L01802 Migut.G00176 Migut.O00388 Migut.N02918 Migut.M01805 Migut.L00294 Migut.E00506 Migut.O00727 Migut.M00417 Migut.K00435 Migut.B01605
Migut.I00938 Migut.D01589 Migut.A00553 Migut.N01367 Migut.M00429 Migut.A01198 Migut.H00952 Migut.H00179 Migut.H01965 Migut.B00945 Migut.H02302 Migut.B00869 Migut.M00832 Migut.N02093 Migut.M01788 Migut.L01121 Migut.C01081 Migut.H02414 Migut.J01281 Migut.H00956 Migut.E00782 Migut.G00119 Migut.D01926 Migut.J01246 Migut.N01735
Migut.N02395 Migut.M00576 Migut.E01157 Migut.J00253 Migut.N02680 Migut.E01444 Migut.J00966 Migut.F01919 Migut.I00901 Migut.E00486 Migut.J00701 Migut.E00878 Migut.N02349 Migut.C00150 Migut.H00066 Migut.N00135 Migut.I00964 Migut.H02542 Migut.N00689 Migut.C00532 Migut.K01514 Migut.H01061 Migut.C00869 Migut.D00784 Migut.O00273
Migut.K00737 Migut.A00131 Migut.D01268 Migut.C00506 Migut.I00302 Migut.B01147 Migut.H00539 Migut.D00074 Migut.H00919 Migut.D01440 Migut.I00434 Migut.D01737 Migut.K00806 Migut.C00809 Migut.D01027 Migut.N02288 Migut.M00370 Migut.J01695 Migut.E00827 Migut.E01542 Migut.F00504 Migut.M00001 Migut.F01368 Migut.L01008 Migut.H02463
Migut.F00423 Migut.F01383 Migut.D02489 Migut.H01604 Migut.O00201 Migut.E00573 Migut.H02541 Migut.N01844 Migut.L00468 Migut.D00752 Migut.K00614 Migut.G00494 Migut.F00715 Migut.K01407 Migut.E01662 Migut.H01398 Migut.D01135 Migut.L00745 Migut.E01531 Migut.L00644 Migut.O00163 Migut.D00346 Migut.E00335 Migut.F00313 Migut.K00963
Migut.D01749 Migut.N01693 Migut.G00683 Migut.K01496 Migut.F01118 Migut.K00245 Migut.N02289 Migut.M01476 Migut.B01753 Migut.N00651 Migut.G01135 Migut.D01188 Migut.J00092 Migut.A01184 Migut.A00518 Migut.N02964 Migut.I00124 Migut.C00427 Migut.D00539 Migut.N01126 Migut.L01793 Migut.D01549 Migut.A00341 Migut.J01378 Migut.F00552
Migut.N01070 Migut.A01090 Migut.N01830 Migut.M00428 Migut.F01194 Migut.O00316 Migut.J00148 Migut.L01548 Migut.D00968 Migut.N00468 Migut.N00062 Migut.C00499 Migut.N01769 Migut.L00177 Migut.H02178 Migut.E01506 Migut.I00511 Migut.E01074 Migut.B01651 Migut.G00631 Migut.N01928 Migut.K00736 Migut.L01126 Migut.A01239 Migut.A00810
Migut.K00025 Migut.B00470 Migut.L00999 Migut.N02728 Migut.G00891 Migut.B00407 Migut.C00514 Migut.C00908 Migut.M01903 Migut.O00821 Migut.I01132 Migut.G00735 Migut.F01803 Migut.H00937 Migut.M01304 Migut.D02568 Migut.O00744 Migut.K01123 Migut.D02279 Migut.J01785 Migut.F01698 Migut.N00082 Migut.H00989 Migut.H00538 Migut.G00886
Migut.L00208 Migut.G00601 Migut.N00861 Migut.H00328 Migut.M00333 Migut.N00424 Migut.E01076 Migut.D00092 Migut.M01453 Migut.A01186 Migut.L01580 Migut.E01681 Migut.D00062 Migut.F00407 Migut.D00197 Migut.A00889 Migut.C01173 Migut.L01766 Migut.M01148 Migut.L00413 Migut.M01072 Migut.M01281 Migut.C01186 Migut.H00456 Migut.A00766
Migut.D01875 Migut.K00588 Migut.G00580 Migut.B00944 Migut.H00130 Migut.F01883 Migut.B01274 Migut.A00954 Migut.N03118 Migut.D02471 Migut.C00199 Migut.M00958 Migut.E01102 Migut.F00463 Migut.J00485 Migut.H02010 Migut.O00169 Migut.B01592 Migut.K00458 Migut.N01184 Migut.A01224 Migut.G00900 Migut.N00535 Migut.H01218 Migut.C00636
Migut.D00219 Migut.B00761 Migut.H00589 Migut.E01393 Migut.D02058 Migut.M01171 Migut.C00665 Migut.B01533 Migut.O00452 Migut.I00980 Migut.B00590 Migut.L01407 Migut.L00609 Migut.B01171 Migut.C01160 Migut.H01157 Migut.B00963 Migut.O00912 Migut.O00305 Migut.E00652 Migut.J00945 Migut.M01740 Migut.K00782 Migut.C00381 Migut.M01575
Migut.H00562 Migut.J01811 Migut.L00084 Migut.H01734 Migut.L01651 Migut.J00879 Migut.A00032 Migut.N03031 Migut.L01105 Migut.A01147 Migut.I00393 Migut.O00077 Migut.M00257 Migut.E00038 Migut.D02121 Migut.M00839 Migut.H01654 Migut.N00072 Migut.G01341 Migut.B01278 Migut.L01560 Migut.I00118 Migut.O00690 Migut.D01147 Migut.L00372
Migut.G01064 Migut.D00730 Migut.F01101 Migut.B00459 Migut.D02123 Migut.L00053 Migut.L00009 Migut.F00891 Migut.L00983 Migut.D02145 Migut.N01344 Migut.F00927 Migut.L01624 Migut.C00727 Migut.C00306 Migut.N03073 Migut.L00817 Migut.A00996 Migut.F00892 Migut.C00345 Migut.F01638 Migut.D02029 Migut.A00339 Migut.B00354 Migut.M00613
Migut.J00398 Migut.B01061 Migut.H01754 Migut.B01046 Migut.E01409 Migut.D00603 Migut.B00386 Migut.D00288 Migut.A00405 Migut.I00216 Migut.I00150 Migut.I00286 Migut.H01421 Migut.D01490 Migut.H01198 Migut.L01059 Migut.N01216 Migut.N03273 Migut.N02808 Migut.O00301 Migut.H00645 Migut.C00581 Migut.G00316 Migut.K00348 Migut.I01073
Migut.A00274 Migut.B00669 Migut.H00984 Migut.G00890 Migut.G00791 Migut.I00341 Migut.L00875 Migut.G00150 Migut.N00463 Migut.J00082 Migut.H00614 Migut.J00270 Migut.A00093 Migut.H00948 Migut.O00878 Migut.C00015 Migut.M01998 Migut.H00267 Migut.J00238 Migut.D02263 Migut.L01191 Migut.L01365 Migut.A00960 Migut.H00528 Migut.N01801
Migut.N01146 Migut.A00658 Migut.F01362 Migut.M01824 Migut.O00048 Migut.D01881 Migut.O00656 Migut.J00418 Migut.D01721 Migut.N02833 Migut.G00909 Migut.F01258 Migut.M00231 Migut.O00654 Migut.C01025 Migut.N00352 Migut.H00048 Migut.G01302 Migut.O00376 Migut.D02414 Migut.N02430 Migut.E00600 Migut.M00518 Migut.N02660 Migut.E01492
Migut.H01325 Migut.A00755 Migut.N02514 Migut.L01128 Migut.C00531 Migut.K00415 Migut.E00664 Migut.G00737 Migut.H00335 Migut.F01416 Migut.D01097 Migut.D00731 Migut.G00464 Migut.O00636 Migut.K00268 Migut.I00872 Migut.H00248 Migut.M01966 Migut.H02074 Migut.J01290 Migut.H00185 Migut.F00501 Migut.F01887 Migut.M01217 Migut.H00469
Migut.C00904 Migut.D01221 Migut.N02646 Migut.J00268 Migut.N00737 Migut.B01695 Migut.K00510 Migut.C00527 Migut.D01972 Migut.F01796 Migut.O00922 Migut.B01419 Migut.N00600 Migut.B00167 Migut.H01101 Migut.J00824 Migut.C00664 Migut.N01466 Migut.K01153 Migut.N00512 Migut.B01482 Migut.E01779 Migut.B01276 Migut.B00724 Migut.L00552
Migut.N01488 Migut.L01371 Migut.N00552 Migut.I00005 Migut.M00532 Migut.O00150 Migut.H02486 Migut.D02195 Migut.I00600 Migut.A01191 Migut.J01295 Migut.E01449 Migut.E00176 Migut.H00172 Migut.K00467 Migut.F01243 Migut.A01109 Migut.A00233 Migut.G00450 Migut.G00484 Migut.L00282 Migut.N01929 Migut.N00591 Migut.J01220 Migut.B00994
Migut.O00071 Migut.F00139 Migut.H00544 Migut.C01144 Migut.J00925 Migut.H02077 Migut.E01619 Migut.H00260 Migut.F01808 Migut.N00729 Migut.I00817 Migut.N02158 Migut.M01652 Migut.B01333 Migut.G01089 Migut.I00134 Migut.I01176 Migut.J01026 Migut.F00454 Migut.M01593 Migut.B00763 Migut.B00500 Migut.L00296 Migut.D01638 Migut.B00719
Migut.F01793 Migut.I00526 Migut.N00630 Migut.E01086 Migut.L00545 Migut.M01443 Migut.K00296 Migut.L00762 Migut.L00688 Migut.J01515 Migut.M01471 Migut.G00885 Migut.K00823 Migut.D02570 Migut.H01161 Migut.N01719 Migut.C00949 Migut.A00264 Migut.N01156 Migut.N01934 Migut.L01263 Migut.D02435 Migut.H01645 Migut.H01341 Migut.N00733
Migut.M01701 Migut.D02446 Migut.A00245 Migut.M00232 Migut.D02054 Migut.G01295 Migut.D00053 Migut.O00947 Migut.B01370 Migut.B00335 Migut.H02117 Migut.E00965 Migut.F00984 Migut.N02483 Migut.I00871 Migut.F01529 Migut.B00777 Migut.D01893 Migut.D01288 Migut.A00881 Migut.E00428 Migut.F00353 Migut.E00967 Migut.L00075 Migut.I00529
Migut.D00861 Migut.I00531 Migut.M00515 Migut.J01703 Migut.L01389 Migut.N01658 Migut.E00936 Migut.D02197 Migut.B01694 Migut.G01223 Migut.O00770 Migut.O00518 Migut.L00074 Migut.M01240 Migut.N01014 Migut.L00758 Migut.N01083 Migut.J01830 Migut.E00641 Migut.J00846 Migut.M01109 Migut.L01645 Migut.B00437 Migut.N02830 Migut.N00551
Migut.O00831 Migut.G01234 Migut.N00246 Migut.H01631 Migut.H00211 Migut.F02061 Migut.D01814 Migut.B00943 Migut.C00028 Migut.J00266 Migut.O00188 Migut.N02454 Migut.N01430 Migut.G01003 Migut.N02862 Migut.F01439 Migut.O00692 Migut.I01099 Migut.D01447 Migut.D00613 Migut.K01117 Migut.J01554 Migut.A00699 Migut.N00642 Migut.J00745
Migut.N01490 Migut.I01154 Migut.D02298 Migut.B01108 Migut.A00115 Migut.M01646 Migut.N01328 Migut.E00150 Migut.I00420 Migut.H00492 Migut.C01276 Migut.D00348 Migut.A01194 Migut.C00550 Migut.D01552 Migut.E01050 Migut.D00303 Migut.E00862 Migut.H00395 Migut.F00071 Migut.K01355 Migut.N01154 Migut.A01233 Migut.B00033 Migut.L01693
Migut.F01530 Migut.F00415 Migut.M00347 Migut.E00568 Migut.N00171 Migut.F01468 Migut.L00852 Migut.N03229 Migut.L00250 Migut.C00945 Migut.H01090 Migut.M01112 Migut.I00336 Migut.J00135 Migut.A01231 Migut.J00643 Migut.B00824 Migut.N00381 Migut.D01072 Migut.H00076 Migut.K01283 Migut.I00088 Migut.L00673 Migut.H00329 Migut.N02286
Migut.L00703 Migut.D00576 Migut.K00890 Migut.M01457 Migut.C00706 Migut.N00042 Migut.J00909 Migut.N02851 Migut.E00466 Migut.I00544 Migut.K01259 Migut.L00922 Migut.H00865 Migut.O00490 Migut.H02203 Migut.E01660 Migut.E01761 Migut.H00470 Migut.L02049 Migut.J00274 Migut.N00674 Migut.F01960 Migut.L00089 Migut.E00212 Migut.L01304
Migut.E01021 Migut.I01020 Migut.N02845 Migut.D00950 Migut.B00793 Migut.O00737 Migut.F00522 Migut.F01846 Migut.D00009 Migut.M01680 Migut.B00910 Migut.N00123 Migut.J00158 Migut.F01505 Migut.J01411 Migut.N02195 Migut.J00379 Migut.N00938 Migut.I00580 Migut.J00234 Migut.H00166 Migut.H00760 Migut.O00572 Migut.O00675 Migut.A01182
Migut.M00250 Migut.K01183 Migut.B01112 Migut.H01260 Migut.E01536 Migut.A00634 Migut.G00795 Migut.D00689 Migut.I00765 Migut.D02130 Migut.B00641 Migut.N02758 Migut.D00150 Migut.D00754 Migut.N01161 Migut.K00909 Migut.A01197 Migut.A00288 Migut.F01377 Migut.G00587 Migut.I01110 Migut.D02185 Migut.K00582 Migut.B00164 Migut.N00317
Migut.D00002 Migut.O00451 Migut.N01294 Migut.F00952 Migut.D01028 Migut.G00887 Migut.J01308 Migut.H01098 Migut.B01480 Migut.F00777 Migut.C00743 Migut.O00248 Migut.L00662 Migut.L00702 Migut.F00405 Migut.M00917 Migut.M00551 Migut.L01761 Migut.D01015 Migut.J01335 Migut.F01618 Migut.G00429 Migut.B01306 Migut.A01183 Migut.H00994
Migut.C01227 Migut.F01418 Migut.H02534 Migut.B00313 Migut.B00225 Migut.D00815 Migut.L00970 Migut.F01566 Migut.F01969 Migut.L01284 Migut.E01630 Migut.I00308 Migut.K01507 Migut.I00443 Migut.F01848 Migut.M01614 Migut.M00477 Migut.F00735 Migut.B00737 Migut.D00310 Migut.C01316 Migut.C00733 Migut.J01487 Migut.B01468 Migut.B01778
Migut.N01696 Migut.C00515 Migut.L01634 Migut.B01466 Migut.M01221 Migut.C00876 Migut.E01399 Migut.M01134 Migut.G01088 Migut.N03234 Migut.A00556 Migut.A01225 Migut.M00446 Migut.A01217 Migut.N01917 Migut.J00169 Migut.O00933 Migut.N03216 Migut.C00759 Migut.L01333 Migut.K01255 Migut.L01271 Migut.A00010 Migut.A00533 Migut.K00524
Migut.G00520 Migut.N03316 Migut.M01948 Migut.I00321 Migut.A00456 Migut.K00786 Migut.K01149 Migut.B00789 Migut.C00339 Migut.F01408 Migut.H00643 Migut.D00421 Migut.C00824 Migut.O00243 Migut.N03365 Migut.N02739 Migut.D01237 Migut.B00458 Migut.D00505 Migut.L00490 Migut.L01257 Migut.M00495 Migut.D00096 Migut.L00546 Migut.H01010
Migut.C01172 Migut.O00167 Migut.F01872 Migut.L01844 Migut.I00072 Migut.N02844 Migut.B00107 Migut.N01349 Migut.O00711 Migut.N01241 Migut.F00054 Migut.H01343 Migut.A01234 Migut.E01596 Migut.E01618 Migut.J01704 Migut.L00672 Migut.J00180 Migut.H02375 Migut.O00890 Migut.K00359 Migut.M01588 Migut.D02176 Migut.C00635 Migut.I00973
Migut.B00347 Migut.I00599 Migut.O00778 Migut.L00704 Migut.E01311 Migut.H01843 Migut.H01652 Migut.O00397 Migut.N00358 Migut.N00833 Migut.D01681 Migut.J00358 Migut.H02478 Migut.G00359 Migut.A01195 Migut.N00698 Migut.J00604 Migut.H01555 Migut.A00920 Migut.N00186 Migut.K00724 Migut.A01089 Migut.N01308 Migut.D01066 Migut.N01778
Migut.L01272 Migut.J01459 Migut.B00742 Migut.G00728 Migut.D02454 Migut.D01063 Migut.A00281 Migut.L00194 Migut.B00946 Migut.M00841 Migut.O00049 Migut.B01852 Migut.N01511 Migut.J01812 Migut.A01222 Migut.F01787 Migut.O00650 Migut.M01528 Migut.E01179 Migut.C00407 Migut.N00724 Migut.K00886 Migut.N02499 Migut.J01389 Migut.H02527
Migut.F01612 Migut.F00518 Migut.O00589 Migut.H02374 Migut.B00108 Migut.E01155 Migut.D01486 Migut.L01397 Migut.D01607 Migut.N00750 Migut.F00018 Migut.D00073 Migut.M01482 Migut.D00313 Migut.C00948 Migut.B01755 Migut.J00898 Migut.N02847 Migut.J01156 Migut.J00958 Migut.E00781 Migut.E01152 Migut.M01777 Migut.O00639 Migut.K00644
Migut.F00349 Migut.D01691 Migut.E01683 Migut.I00122 Migut.D02091 Migut.N00362 Migut.N03148 Migut.G00792 Migut.N00292 Migut.H00158 Migut.L00679 Migut.B00048 Migut.H01896 Migut.B00504 Migut.L01168 Migut.C00044 Migut.L01678 Migut.K00889 Migut.D02180 Migut.B00034 Migut.N00660 Migut.B01750 Migut.A00481 Migut.E00424 Migut.A00262
Migut.B00586 Migut.B00207 Migut.L00048 Migut.G00942 Migut.K00377 Migut.F01393 Migut.H02373 Migut.E00611 Migut.N02606 Migut.B00964 Migut.J00695 Migut.B01105 Migut.B00096 Migut.A01236 Migut.K00234 Migut.F00295 Migut.A01087 Migut.H01044 Migut.C00355 Migut.M00848 Migut.M01689 Migut.E01615 Migut.C01070 Migut.K00209 Migut.D00874
Migut.I00606 Migut.A00475 Migut.C01042 Migut.N02823 Migut.O00023 Migut.H01774 Migut.M00634 Migut.E01404 Migut.M00925 Migut.J00147 Migut.B01582 Migut.A00803 Migut.K01052 Migut.E01731 Migut.C01156 Migut.K00021 Migut.N02147 Migut.N01334 Migut.N00607 Migut.K00662 Migut.J01190 Migut.N01196 Migut.I00523 Migut.M00334 Migut.K01509
Migut.I00089 Migut.B01416 Migut.H00257 Migut.G00901 Migut.E01599 Migut.J00185 Migut.H01405 Migut.K00496 Migut.E00911 Migut.F01894 Migut.G00936 Migut.B01032 Migut.J00028 Migut.N01918 Migut.C00729 Migut.F00352 Migut.H01975 Migut.B01165 Migut.A00433 Migut.H00157 Migut.L01234 Migut.D00377 Migut.E00257 Migut.D00766 Migut.F01061
Migut.G00357 Migut.N00155 Migut.N01978 Migut.I00052 Migut.M02031 Migut.A00153 Migut.J01034 Migut.B01634 Migut.F00586 Migut.C00782 Migut.M00817 Migut.K00871 Migut.D01294 Migut.F02079 Migut.J01368 Migut.N02108 Migut.L01754 Migut.M01071 Migut.H02016 Migut.N00965 Migut.J00142 Migut.H00106 Migut.C01228 Migut.F01299 Migut.F01921
Migut.F01103 Migut.N00428 Migut.M00875 Migut.J00581 Migut.I01008 Migut.C01066 Migut.O00762 Migut.B00049 Migut.N00019 Migut.E01523 Migut.L00582 Migut.N00300 Migut.C01409 Migut.J01307 Migut.C01095 Migut.E00507 Migut.H02397 Migut.F02081 Migut.N02453 Migut.I00675 Migut.N03070 Migut.K00570 Migut.N03191 Migut.D00877 Migut.K01041
Migut.H01225 Migut.B00365 Migut.N01500 Migut.K01179 Migut.C00465 Migut.F01494 Migut.L01774 Migut.B01777 Migut.J01736 Migut.N00188 Migut.H02153 Migut.A01146 Migut.D00399 Migut.N00609 Migut.J01021 Migut.G00022 Migut.E00397 Migut.C00041 Migut.K01028 Migut.N02335 Migut.J01751 Migut.D02182 Migut.H01598 Migut.F01555 Migut.L01175
Migut.J00217 Migut.H00669 Migut.D02299 Migut.J01737 Migut.I00502 Migut.F01815 Migut.G00575 Migut.F00185 Migut.K00650 Migut.N02568 Migut.D00772 Migut.M01619 Migut.I00425 Migut.A00878 Migut.H00277 Migut.H02031 Migut.F02082 Migut.O00879 Migut.H01697 Migut.H00266 Migut.E00589 Migut.N00124 Migut.M00254 Migut.H00280 Migut.N00856
Migut.B00526 Migut.G00440 Migut.B01352 Migut.M00448 Migut.B00255 Migut.B00716 Migut.K00488 Migut.N02316 Migut.F00296 Migut.J01072 Migut.M01746 Migut.K01088 Migut.L01214 Migut.H00218 Migut.O00016 Migut.O00764 Migut.K00685 Migut.H02357 Migut.D00019 Migut.F00164 Migut.A01215 Migut.K00783 Migut.E00246 Migut.G00123 Migut.N02356
Migut.N00584 Migut.E00627 Migut.N02686 Migut.N03083 Migut.D01527 Migut.O00673 Migut.L01357 Migut.D00005 Migut.M01688 Migut.M00610 Migut.E00780 Migut.F01559 Migut.C00960 Migut.N00471 Migut.F00894 Migut.D00750 Migut.M00550 Migut.B00940 Migut.E00068 Migut.A00385 Migut.L00889 Migut.E00051 Migut.L01675 Migut.H02002 Migut.F01217
Migut.O00519 Migut.N02973 Migut.M01414 Migut.G00626 Migut.J00794 Migut.D00630 Migut.B01672 Migut.M01029 Migut.H02056 Migut.J01720 Migut.L00954 Migut.A01006 Migut.A01210 Migut.K01443 Migut.H01749 Migut.D02150 Migut.E01584 Migut.H02134 Migut.L00841 Migut.F00609 Migut.I00128 Migut.H00368 Migut.N00327 Migut.E00037 Migut.G00454
Migut.M01725 Migut.C00164 Migut.J01173 Migut.H00245 Migut.H00382 Migut.O00698 Migut.F00843 Migut.H00424 Migut.N01766 Migut.N02624 Migut.E00131 Migut.G01137 Migut.N01765 Migut.J00658 Migut.D02183 Migut.L01232 Migut.E01543 Migut.O00637 Migut.I00709 Migut.E01100 Migut.N03049 Migut.H02528 Migut.C00491 Migut.F00920 Migut.M01354
Migut.D00182 Migut.N02311 Migut.B01855 Migut.L00227 Migut.O00137 Migut.K00378 Migut.L00741 Migut.E00511 Migut.I00695 Migut.J00893 Migut.M00464 Migut.F01977 Migut.N02443 Migut.A01189 Migut.K01385 Migut.G00892 Migut.G00056 Migut.B00208 Migut.M00854 Migut.B00808 Migut.N01507 Migut.H01354 Migut.N02431 Migut.N02489 Migut.G00476
Migut.D00037 Migut.M00496 Migut.K01126 Migut.F01709 Migut.D02342 Migut.J00219 Migut.F00374 Migut.N00778 Migut.E01598 Migut.D01437 Migut.H01847 Migut.E01686 Migut.E00537 Migut.G00758 Migut.H02126 Migut.K00246 Migut.D02598 Migut.A01088 Migut.H00686 Migut.D01889 Migut.D02539 Migut.E00651 Migut.N02060 Migut.N02759 Migut.J00012
Migut.G01344 Migut.M00221 Migut.I00032 Migut.G01248 Migut.I00655 Migut.N01366 Migut.N02582 Migut.M00679 Migut.K00235 Migut.K00837 Migut.A00541 Migut.K00994 Migut.G01183 Migut.O00671 Migut.J00380 Migut.F01590 Migut.F00638 Migut.D01946 Migut.D02009 Migut.L01273 Migut.G00812 Migut.D01168 Migut.E01342 Migut.J01043 Migut.K00584
Migut.L01101 Migut.G00801 Migut.B00533 Migut.B00595 Migut.K00113 Migut.H01463 Migut.J00858 Migut.E00052 Migut.H00189 Migut.N01885 Migut.N01234 Migut.D00286 Migut.H00701 Migut.M01386 Migut.G00381 Migut.I00662 Migut.D00147 Migut.F01215 Migut.A00273 Migut.L01118 Migut.D02360 Migut.L01905 Migut.D01794 Migut.F01240 Migut.F01622
Migut.O00328 Migut.B00017 Migut.C00464 Migut.M01360 Migut.A00259 Migut.D02578 Migut.O00649 Migut.H02518 Migut.F00976 Migut.H00987 Migut.H02421 Migut.H02227 Migut.E01238 Migut.D02028 Migut.F01967 Migut.D01991 Migut.N01024 Migut.O00432 Migut.L01259 Migut.N02340 Migut.F02031 Migut.E00981 Migut.M00074 Migut.D00440 Migut.G01331
Migut.M01513 Migut.M01420 Migut.N00827 Migut.E00184 Migut.F00067 Migut.I00291 Migut.G01038 Migut.L01619 Migut.E01042 Migut.J01841 Migut.H01769 Migut.B00800 Migut.D02206 Migut.G01301 Migut.O00644 Migut.D02441 Migut.K01271 Migut.K01063 Migut.L00260 Migut.F01290 Migut.N00507 Migut.M00099 Migut.C00309 Migut.D02462 Migut.M00720
Migut.M00577 Migut.N03038 Migut.E01826 Migut.N01688 Migut.H00373 Migut.H01221 Migut.E01013 Migut.J00529 Migut.J00688 Migut.M01174 Migut.L00267 Migut.E00079 Migut.N01633 Migut.B01107 Migut.G00722 Migut.L00392 Migut.N02544 Migut.N00313 Migut.B00467 Migut.F00120 Migut.F02016 Migut.M01851 Migut.B00139 Migut.F00022 Migut.N01183
Migut.L00785 Migut.N02929 Migut.D01577 Migut.A01156 Migut.I00841 Migut.D01876 Migut.K00767 Migut.H01955 Migut.H01926 Migut.F02137 Migut.B00243 Migut.M01869 Migut.A01227 Migut.M00256 Migut.K00096 Migut.K01491 Migut.A01079 Migut.A00283 Migut.E01331 Migut.I00117 Migut.O00534 Migut.G01294 Migut.C01317 Migut.O00941 Migut.N00588
Migut.D01155 Migut.F01110 Migut.C00996 Migut.M00820 Migut.M00902 Migut.I00921 Migut.H02202 Migut.L00843 Migut.N00368 Migut.H00738 Migut.O00611 Migut.A01202 Migut.O00653 Migut.N01417 Migut.H02120 Migut.D00261 Migut.M01393 Migut.B00591 Migut.O00805 Migut.B00749 Migut.H00114 Migut.K00426 Migut.B00016 Migut.N01574 Migut.D01826
Migut.L00615 Migut.H01261 Migut.G01296 Migut.D00787 Migut.N01068 Migut.C01145 Migut.N00126 Migut.E01541 Migut.I01139 Migut.B00473 Migut.I01056 Migut.K00805 Migut.O00250 Migut.L00562 Migut.K01150 Migut.F00332 Migut.N00436 Migut.K00017 Migut.F00500 Migut.H02402 Migut.D01223 Migut.D00048 Migut.N03366 Migut.E01555 Migut.H01381
Migut.B00166 Migut.B00878 Migut.D00908 Migut.D02404 Migut.F00775 Migut.H00745 Migut.N01149 Migut.B00655 Migut.D01685 Migut.L00584 Migut.A00629 Migut.J01688 Migut.M01114 Migut.B01139 Migut.B00242 Migut.J01128 Migut.A01207 Migut.J01852 Migut.M00539 Migut.D01246 Migut.F01321 Migut.D02262 Migut.D02240 Migut.L01094 Migut.J00763
Migut.M01211 Migut.K00335 Migut.B01692 Migut.C00490 Migut.F01165 Migut.L00232 Migut.K00573 Migut.C00951 Migut.N01395 Migut.H01495 Migut.I00459 Migut.D00723 Migut.G00286 Migut.M01175 Migut.A01230 Migut.N02032 Migut.A00857 Migut.B00445 Migut.L00061 Migut.L00408 Migut.J01649 Migut.H01935 Migut.L00526 Migut.E01413 Migut.H00915
Migut.H01874 Migut.H02258 Migut.B00336 Migut.E00974 Migut.O00372 Migut.N00002 Migut.N00601 Migut.N02414 Migut.J00859 Migut.M01594 Migut.I00296 Migut.A00788 Migut.D00065 Migut.I00483 Migut.H01971 Migut.D01576 Migut.A01185 Migut.N00371 Migut.K00205 Migut.N00771 Migut.G00715 Migut.L00773 Migut.B00786 Migut.F01968 Migut.G01073
Migut.B00898 Migut.B00057 Migut.O00593 Migut.F01847 Migut.L00529 Migut.C01261 Migut.I00131 Migut.G01286 Migut.C00300 Migut.L01535 Migut.H02070 Migut.D02432 Migut.L00550 Migut.M01670 Migut.A00455 Migut.C01322 Migut.G00895 Migut.H01402 Migut.N00598 Migut.N00593 Migut.J00600 Migut.N02294 Migut.L00576 Migut.D02546 Migut.I01216
Migut.F01634 Migut.N02011 Migut.L00489 Migut.E01283 Migut.A00794 Migut.K00809 Migut.J00389 Migut.N02583 Migut.G00490 Migut.N00500 Migut.A01238 Migut.E00964 Migut.G00426 Migut.B00449 Migut.F00824 Migut.F00955 Migut.F01626 Migut.H02228 Migut.N01242 Migut.I00780 Migut.G00297 Migut.N03052 Migut.A00516 Migut.B01143 Migut.J01384
Migut.N03238 Migut.L00641 Migut.H02068 Migut.F01973 Migut.F00043 Migut.O00840 Migut.H02448 Migut.I00704 Migut.H00093 Migut.B00633 Migut.A01050 Migut.N02031 Migut.H01071 Migut.N02466 Migut.H02556 Migut.B01049 Migut.O00557 Migut.D01891 Migut.G01340 Migut.B01515 Migut.I00237 Migut.M00983 Migut.A01160 Migut.K01018 Migut.E01415
Migut.M00104 Migut.H00131 Migut.C00329 Migut.A01047 Migut.N00382 Migut.H00393 Migut.C01065 Migut.J00546 Migut.N00432 Migut.N01353 Migut.G00026 Migut.N00825 Migut.G00116 Migut.B00086 Migut.L00109 Migut.D02292 Migut.E00583 Migut.A00651 Migut.J01202 Migut.I00235 Migut.F02029 Migut.C01389 Migut.M01806 Migut.F01281 Migut.N00995
Migut.G00647 Migut.K00312 Migut.H00650 Migut.E00021 Migut.F01181 Migut.J00455 Migut.C00974 Migut.L01821 Migut.G01263 Migut.N01431 Migut.N00899 Migut.N03010 Migut.N01280 Migut.J00684 Migut.M00344 Migut.H02524 Migut.J01179 Migut.D00657 Migut.C00622 Migut.D01938 Migut.G01127 Migut.E00669 Migut.C00307 Migut.G00240 Migut.H01713
Migut.A00545 Migut.J00822 Migut.B01138 Migut.C00234 Migut.J01733 Migut.D02303 Migut.K01278 Migut.G01143 Migut.F00525 Migut.A00956 Migut.D00356 Migut.B00961 Migut.H00913 Migut.H00333 Migut.F00610 Migut.B01293 Migut.A00799 Migut.A01141 Migut.K00394 Migut.A00321 Migut.C01275 Migut.E01318 Migut.L01023 Migut.K01439 Migut.N02757
Migut.D00388 Migut.B01608 Migut.D00572 Migut.M01687 Migut.J01135 Migut.D02442 Migut.G00488
